KBase model GCF_001011155.1: Fatty Acid Degradation
Organism: Hoeflea sp. IMCC20628
5 reactions and 23 genes.
The model file names no subsystems; reactions are grouped by the subsystem or pathway that their identifiers have in BiGG, VMH, KEGG or MetaCyc, so a group may be only a fragment of its pathway.

1. (S)-3-Hydroxybutanoyl-CoA:NAD+ oxidoreductase (rxn01451_c0), EC 1.1.1.211, 1.1.1.35
   NAD + (S)-3-Hydroxybutyryl-CoA ⇌ NADH + H+ + Acetoacetyl-CoA  (cytosol)
   Genes: IMCC20628_RS17915 and IMCC20628_RS14585 and IMCC20628_RS12940 and IMCC20628_RS06300
   KEGG R01975

2. Acetyl-CoA:acetyl-CoA C-acetyltransferase (rxn00178_c0), EC 2.3.1.9
   2 Acetyl-CoA ⇌ CoA + Acetoacetyl-CoA  (cytosol)
   Genes: (IMCC20628_RS13125 and IMCC20628_RS17910 and IMCC20628_RS09970 and IMCC20628_RS07440) or (IMCC20628_RS22115 and IMCC20628_RS17910 and IMCC20628_RS05410 and IMCC20628_RS07440 and IMCC20628_RS09970)
   KEGG R00238

3. (S)-3-Hydroxybutanoyl-CoA 3-epimerase (rxn02345_c0), EC 5.1.2.3
   (S)-3-Hydroxybutyryl-CoA ⇌ (R)-3-Hydroxybutanoyl-CoA  (cytosol)
   Genes: IMCC20628_RS17915 and IMCC20628_RS06300
   KEGG R03276

4. (S)-3-Hydroxybutanoyl-CoA hydro-lyase (rxn02167_c0), EC 4.2.1.-, 4.2.1.17, 4.2.1.55
   (S)-3-Hydroxybutyryl-CoA ⇌ H2O + Crotonyl-CoA  (cytosol)
   Genes: IMCC20628_RS06305 and IMCC20628_RS00630 and IMCC20628_RS09175 and IMCC20628_RS17785 and IMCC20628_RS00570 and IMCC20628_RS06885 and IMCC20628_RS09965 and IMCC20628_RS06300 and IMCC20628_RS00535 and IMCC20628_RS00990 and IMCC20628_RS11560 and IMCC20628_RS13935 and IMCC20628_RS23070
   KEGG R03026

5. Butanoyl-CoA:oxygen 2-oxidoreductase (rxn00872_c0), EC 1.3.3.6, 1.3.8.1, 1.3.99.-
   Crotonyl-CoA + FADH2 → FAD + H+ + Butyryl-CoA  (cytosol)
   Genes: IMCC20628_RS04950
   KEGG R01175

Genes: IMCC20628_RS17915, IMCC20628_RS14585, IMCC20628_RS12940, IMCC20628_RS06300, IMCC20628_RS13125, IMCC20628_RS17910, IMCC20628_RS09970, IMCC20628_RS07440, IMCC20628_RS22115, IMCC20628_RS05410, IMCC20628_RS04950, IMCC20628_RS06305, IMCC20628_RS00630, IMCC20628_RS09175, IMCC20628_RS17785, IMCC20628_RS00570, IMCC20628_RS06885, IMCC20628_RS09965, IMCC20628_RS00535, IMCC20628_RS00990, IMCC20628_RS11560, IMCC20628_RS13935, IMCC20628_RS23070